Organism: Bordetella genomosp. 4. Proteins placed by automatic annotation (unreviewed entries).

Sub-pathway: L-glutamate 5-semialdehyde from L-glutamate
Step 1 of 2: glutamate 5-kinase (EC 2.7.2.11). Genes: proB (CAL20_01970, A0A261V3Z1)
  L-glutamate + ATP = L-glutamyl 5-phosphate + ADP [RHEA:14877]
Step 2 of 2: glutamate-5-semialdehyde dehydrogenase (EC 1.2.1.41). Genes: proA (CAL20_18145, A0A261TZ16)
  L-glutamate 5-semialdehyde + phosphate + NADP(+) = L-glutamyl 5-phosphate + NADPH + H(+) [RHEA:19541]

Sub-pathway: L-proline from L-glutamate 5-semialdehyde
Step 1 of 1: pyrroline-5-carboxylate reductase (EC 1.5.1.2). Genes: proC (CAL20_12885, A0A261U376)
  L-proline + NAD(+) = (S)-1-pyrroline-5-carboxylate + NADH + 2 H(+) [RHEA:14105]
  L-proline + NADP(+) = (S)-1-pyrroline-5-carboxylate + NADPH + 2 H(+) [RHEA:14109]

Pathway: L-proline biosynthesis (amino-acid biosynthesis) in Bordetella genomosp. 4.
